Target: Ik
Organism: Mus musculus (translated from human by orthology)
Evidence: text mining, prediction, high-throughput screens or automatic expansion of pathway diagrams; not curated as such by hand
Identifier: Q9Z1M8
Protein name: Protein Red

Text-mined or predicted regulation:
- Zbtb16 induces transcription of Ik [ExTRI; PMID 17082479]
- Transcription factors without a cited paper, each regulates transcription of Ik: Ets1, Fos, Spi1, Stat1 [PAZAR, DoRothEA confidence D]; Foxj2 [ReMap, DoRothEA confidence D]